Organism: Trichophyton violaceum. Proteins placed by automatic annotation (unreviewed entries).

Sub-pathway: (S)-allantoin from urate
Step 1 of 3: factor independent urate hydroxylase (EC 1.7.3.3). Genes: A7D00_0557 (A0A178FS01)
  urate + O2 + H2O = 5-hydroxyisourate + H2O2 [RHEA:21368]

Pathway: urate degradation (purine metabolism) in Trichophyton violaceum.
